# Rsa1.0_17453.1_g00001.1 targets (part 2 of 2)

Organism: Raphanus sativus
Source: PlantRegMap
Method: promoter motif matches that lie in conserved elements or pass the FunTFBS conservation filter

Targets with a motif in a conserved element, continued:
Rsa1.0_00541.1_g00006.1, Rsa1.0_00542.1_g00006.1, Rsa1.0_00542.1_g00007.1, Rsa1.0_00542.1_g00008.1, Rsa1.0_00543.1_g00013.1, Rsa1.0_00543.1_g00014.1, Rsa1.0_00544.1_g00007.1, Rsa1.0_00545.1_g00009.1, Rsa1.0_00545.1_g00010.1, Rsa1.0_00546.1_g00020.1, Rsa1.0_00549.1_g00007.1, Rsa1.0_00550.1_g00014.1, Rsa1.0_00551.1_g00006.1, Rsa1.0_00551.1_g00007.1, Rsa1.0_00552.1_g00022.1, Rsa1.0_00553.1_g00005.1, Rsa1.0_00553.1_g00006.1, Rsa1.0_00554.1_g00003.1, Rsa1.0_00556.1_g00012.1, Rsa1.0_00556.1_g00013.1, Rsa1.0_00556.1_g00026.1, Rsa1.0_00559.1_g00001.1, Rsa1.0_00564.1_g00005.1, Rsa1.0_00566.1_g00006.1, Rsa1.0_00566.1_g00013.1,
Rsa1.0_00569.1_g00007.1, Rsa1.0_00576.1_g00001.1, Rsa1.0_00576.1_g00007.1, Rsa1.0_00576.1_g00013.1, Rsa1.0_00576.1_g00015.1, Rsa1.0_00577.1_g00024.1, Rsa1.0_00577.1_g00025.1, Rsa1.0_00580.1_g00009.1, Rsa1.0_00580.1_g00017.1, Rsa1.0_00582.1_g00007.1, Rsa1.0_00582.1_g00017.1, Rsa1.0_00589.1_g00018.1, Rsa1.0_00591.1_g00004.1, Rsa1.0_00596.1_g00007.1, Rsa1.0_00596.1_g00017.1, Rsa1.0_00601.1_g00009.1, Rsa1.0_00602.1_g00013.1, Rsa1.0_00604.1_g00009.1, Rsa1.0_00604.1_g00010.1, Rsa1.0_00609.1_g00019.1, Rsa1.0_00611.1_g00004.1, Rsa1.0_00611.1_g00005.1, Rsa1.0_00620.1_g00002.1, Rsa1.0_00623.1_g00019.1, Rsa1.0_00625.1_g00004.1,
Rsa1.0_00626.1_g00003.1, Rsa1.0_00627.1_g00004.1, Rsa1.0_00627.1_g00005.1, Rsa1.0_00627.1_g00008.1, Rsa1.0_00628.1_g00025.1, Rsa1.0_00629.1_g00011.1, Rsa1.0_00632.1_g00023.1, Rsa1.0_00635.1_g00006.1, Rsa1.0_00636.1_g00018.1, Rsa1.0_00642.1_g00017.1, Rsa1.0_00642.1_g00018.1, Rsa1.0_00642.1_g00023.1, Rsa1.0_00646.1_g00004.1, Rsa1.0_00646.1_g00005.1, Rsa1.0_00646.1_g00009.1, Rsa1.0_00650.1_g00005.1, Rsa1.0_00651.1_g00008.1, Rsa1.0_00651.1_g00014.1, Rsa1.0_00653.1_g00004.1, Rsa1.0_00653.1_g00005.1, Rsa1.0_00655.1_g00015.1, Rsa1.0_00657.1_g00001.1, Rsa1.0_00657.1_g00006.1, Rsa1.0_00657.1_g00012.1, Rsa1.0_00657.1_g00013.1,
Rsa1.0_00658.1_g00004.1, Rsa1.0_00658.1_g00006.1, Rsa1.0_00663.1_g00006.1, Rsa1.0_00665.1_g00012.1, Rsa1.0_00670.1_g00007.1, Rsa1.0_00673.1_g00006.1, Rsa1.0_00673.1_g00012.1, Rsa1.0_00674.1_g00012.1, Rsa1.0_00675.1_g00010.1, Rsa1.0_00676.1_g00006.1, Rsa1.0_00678.1_g00020.1, Rsa1.0_00682.1_g00005.1, Rsa1.0_00682.1_g00006.1, Rsa1.0_00687.1_g00008.1, Rsa1.0_00688.1_g00009.1, Rsa1.0_00688.1_g00010.1, Rsa1.0_00688.1_g00013.1, Rsa1.0_00689.1_g00002.1, Rsa1.0_00689.1_g00006.1, Rsa1.0_00689.1_g00007.1, Rsa1.0_00689.1_g00009.1, Rsa1.0_00690.1_g00002.1, Rsa1.0_00697.1_g00005.1, Rsa1.0_00699.1_g00001.1, Rsa1.0_00705.1_g00003.1,
Rsa1.0_00706.1_g00005.1, Rsa1.0_00706.1_g00015.1, Rsa1.0_00706.1_g00019.1, Rsa1.0_00706.1_g00020.1, Rsa1.0_00706.1_g00025.1, Rsa1.0_00707.1_g00027.1, Rsa1.0_00708.1_g00003.1, Rsa1.0_00708.1_g00004.1, Rsa1.0_00711.1_g00003.1, Rsa1.0_00712.1_g00016.1, Rsa1.0_00715.1_g00011.1, Rsa1.0_00719.1_g00002.1, Rsa1.0_00720.1_g00017.1, Rsa1.0_00721.1_g00009.1, Rsa1.0_00722.1_g00002.1, Rsa1.0_00722.1_g00004.1, Rsa1.0_00727.1_g00003.1, Rsa1.0_00727.1_g00005.1, Rsa1.0_00727.1_g00006.1, Rsa1.0_00728.1_g00007.1, Rsa1.0_00732.1_g00014.1, Rsa1.0_00733.1_g00008.1, Rsa1.0_00734.1_g00007.1, Rsa1.0_00734.1_g00010.1, Rsa1.0_00741.1_g00005.1,
Rsa1.0_00741.1_g00011.1, Rsa1.0_00743.1_g00010.1, Rsa1.0_00744.1_g00012.1, Rsa1.0_00748.1_g00014.1, Rsa1.0_00748.1_g00015.1, Rsa1.0_00757.1_g00011.1, Rsa1.0_00758.1_g00004.1, Rsa1.0_00758.1_g00005.1, Rsa1.0_00759.1_g00002.1, Rsa1.0_00759.1_g00008.1, Rsa1.0_00762.1_g00008.1, Rsa1.0_00772.1_g00008.1, Rsa1.0_00773.1_g00003.1, Rsa1.0_00773.1_g00004.1, Rsa1.0_00778.1_g00012.1, Rsa1.0_00778.1_g00014.1, Rsa1.0_00779.1_g00003.1, Rsa1.0_00782.1_g00006.1, Rsa1.0_00782.1_g00014.1, Rsa1.0_00785.1_g00010.1, Rsa1.0_00785.1_g00011.1, Rsa1.0_00793.1_g00003.1, Rsa1.0_00793.1_g00013.1, Rsa1.0_00793.1_g00014.1, Rsa1.0_00796.1_g00009.1,
Rsa1.0_00796.1_g00013.1, Rsa1.0_00798.1_g00009.1, Rsa1.0_00802.1_g00007.1, Rsa1.0_00806.1_g00004.1, Rsa1.0_00806.1_g00006.1, Rsa1.0_00810.1_g00011.1, Rsa1.0_00814.1_g00001.1, Rsa1.0_00816.1_g00037.1, Rsa1.0_00821.1_g00002.1, Rsa1.0_00821.1_g00003.1, Rsa1.0_00822.1_g00010.1, Rsa1.0_00826.1_g00014.1, Rsa1.0_00826.1_g00015.1, Rsa1.0_00832.1_g00005.1, Rsa1.0_00833.1_g00001.1, Rsa1.0_00837.1_g00002.1, Rsa1.0_00838.1_g00007.1, Rsa1.0_00838.1_g00008.1, Rsa1.0_00842.1_g00007.1, Rsa1.0_00849.1_g00010.1, Rsa1.0_00851.1_g00010.1, Rsa1.0_00852.1_g00005.1, Rsa1.0_00853.1_g00001.1, Rsa1.0_00856.1_g00003.1, Rsa1.0_00860.1_g00009.1,
Rsa1.0_00863.1_g00012.1, Rsa1.0_00863.1_g00016.1, Rsa1.0_00866.1_g00002.1, Rsa1.0_00866.1_g00007.1, Rsa1.0_00866.1_g00011.1, Rsa1.0_00867.1_g00012.1, Rsa1.0_00868.1_g00008.1, Rsa1.0_00869.1_g00009.1, Rsa1.0_00869.1_g00010.1, Rsa1.0_00873.1_g00003.1, Rsa1.0_00873.1_g00006.1, Rsa1.0_00874.1_g00011.1, Rsa1.0_00876.1_g00008.1, Rsa1.0_00877.1_g00005.1, Rsa1.0_00882.1_g00011.1, Rsa1.0_00883.1_g00015.1, Rsa1.0_00884.1_g00004.1, Rsa1.0_00888.1_g00013.1, Rsa1.0_00890.1_g00011.1, Rsa1.0_00890.1_g00018.1, Rsa1.0_00891.1_g00002.1, Rsa1.0_00896.1_g00001.1, Rsa1.0_00898.1_g00013.1, Rsa1.0_00899.1_g00007.1, Rsa1.0_00904.1_g00002.1,
Rsa1.0_00906.1_g00006.1, Rsa1.0_00907.1_g00001.1, Rsa1.0_00907.1_g00004.1, Rsa1.0_00907.1_g00005.1, Rsa1.0_00910.1_g00008.1, Rsa1.0_00910.1_g00009.1, Rsa1.0_00911.1_g00004.1, Rsa1.0_00911.1_g00006.1, Rsa1.0_00913.1_g00001.1, Rsa1.0_00914.1_g00012.1, Rsa1.0_00915.1_g00006.1, Rsa1.0_00915.1_g00007.1, Rsa1.0_00915.1_g00011.1, Rsa1.0_00916.1_g00006.1, Rsa1.0_00920.1_g00006.1, Rsa1.0_00920.1_g00012.1, Rsa1.0_00920.1_g00017.1, Rsa1.0_00920.1_g00026.1, Rsa1.0_00920.1_g00027.1, Rsa1.0_00923.1_g00008.1, Rsa1.0_00925.1_g00007.1, Rsa1.0_00925.1_g00012.1, Rsa1.0_00926.1_g00017.1, Rsa1.0_00926.1_g00025.1, Rsa1.0_00928.1_g00012.1,
Rsa1.0_00930.1_g00004.1, Rsa1.0_00931.1_g00004.1, Rsa1.0_00937.1_g00001.1, Rsa1.0_00939.1_g00016.1, Rsa1.0_00940.1_g00002.1, Rsa1.0_00945.1_g00006.1, Rsa1.0_00947.1_g00003.1, Rsa1.0_00947.1_g00009.1, Rsa1.0_00952.1_g00001.1, Rsa1.0_00955.1_g00006.1, Rsa1.0_00959.1_g00011.1, Rsa1.0_00960.1_g00001.1, Rsa1.0_00964.1_g00016.1, Rsa1.0_00966.1_g00008.1, Rsa1.0_00978.1_g00005.1, Rsa1.0_00980.1_g00003.1, Rsa1.0_00985.1_g00006.1, Rsa1.0_00990.1_g00012.1, Rsa1.0_00991.1_g00001.1, Rsa1.0_00999.1_g00001.1, Rsa1.0_01001.1_g00003.1, Rsa1.0_01001.1_g00004.1, Rsa1.0_01001.1_g00008.1, Rsa1.0_01007.1_g00005.1, Rsa1.0_01009.1_g00010.1,
Rsa1.0_01016.1_g00009.1, Rsa1.0_01017.1_g00005.1, Rsa1.0_01018.1_g00005.1, Rsa1.0_01022.1_g00009.1, Rsa1.0_01023.1_g00009.1, Rsa1.0_01023.1_g00014.1, Rsa1.0_01026.1_g00009.1, Rsa1.0_01029.1_g00010.1, Rsa1.0_01034.1_g00005.1, Rsa1.0_01034.1_g00011.1, Rsa1.0_01035.1_g00008.1, Rsa1.0_01039.1_g00005.1, Rsa1.0_01041.1_g00005.1, Rsa1.0_01043.1_g00003.1, Rsa1.0_01044.1_g00002.1, Rsa1.0_01046.1_g00004.1, Rsa1.0_01046.1_g00005.1, Rsa1.0_01046.1_g00011.1, Rsa1.0_01051.1_g00002.1, Rsa1.0_01076.1_g00009.1, Rsa1.0_01081.1_g00003.1, Rsa1.0_01081.1_g00029.1, Rsa1.0_01086.1_g00001.1, Rsa1.0_01086.1_g00005.1, Rsa1.0_01091.1_g00003.1,
Rsa1.0_01092.1_g00013.1, Rsa1.0_01094.1_g00001.1, Rsa1.0_01097.1_g00009.1, Rsa1.0_01100.1_g00001.1, Rsa1.0_01100.1_g00002.1, Rsa1.0_01105.1_g00010.1, Rsa1.0_01112.1_g00002.1, Rsa1.0_01113.1_g00001.1, Rsa1.0_01118.1_g00003.1, Rsa1.0_01119.1_g00002.1, Rsa1.0_01126.1_g00005.1, Rsa1.0_01130.1_g00004.1, Rsa1.0_01133.1_g00001.1, Rsa1.0_01136.1_g00003.1, Rsa1.0_01137.1_g00007.1, Rsa1.0_01138.1_g00002.1, Rsa1.0_01143.1_g00007.1, Rsa1.0_01144.1_g00004.1, Rsa1.0_01146.1_g00007.1, Rsa1.0_01147.1_g00001.1, Rsa1.0_01148.1_g00008.1, Rsa1.0_01148.1_g00010.1, Rsa1.0_01149.1_g00007.1, Rsa1.0_01149.1_g00013.1, Rsa1.0_01156.1_g00004.1,
Rsa1.0_01157.1_g00008.1, Rsa1.0_01161.1_g00008.1, Rsa1.0_01166.1_g00005.1, Rsa1.0_01172.1_g00007.1, Rsa1.0_01172.1_g00008.1, Rsa1.0_01173.1_g00007.1, Rsa1.0_01175.1_g00005.1, Rsa1.0_01182.1_g00013.1, Rsa1.0_01182.1_g00014.1, Rsa1.0_01182.1_g00022.1, Rsa1.0_01183.1_g00005.1, Rsa1.0_01186.1_g00004.1, Rsa1.0_01186.1_g00009.1, Rsa1.0_01192.1_g00004.1, Rsa1.0_01194.1_g00007.1, Rsa1.0_01195.1_g00005.1, Rsa1.0_01197.1_g00007.1, Rsa1.0_01206.1_g00004.1, Rsa1.0_01206.1_g00005.1, Rsa1.0_01206.1_g00006.1, Rsa1.0_01206.1_g00011.1, Rsa1.0_01207.1_g00005.1, Rsa1.0_01234.1_g00008.1, Rsa1.0_01234.1_g00009.1, Rsa1.0_01235.1_g00005.1,
Rsa1.0_01236.1_g00010.1, Rsa1.0_01237.1_g00005.1, Rsa1.0_01244.1_g00005.1, Rsa1.0_01278.1_g00008.1, Rsa1.0_01280.1_g00007.1, Rsa1.0_01281.1_g00003.1, Rsa1.0_01285.1_g00015.1, Rsa1.0_01292.1_g00004.1, Rsa1.0_01293.1_g00001.1, Rsa1.0_01295.1_g00010.1, Rsa1.0_01296.1_g00011.1, Rsa1.0_01303.1_g00009.1, Rsa1.0_01313.1_g00002.1, Rsa1.0_01315.1_g00007.1, Rsa1.0_01322.1_g00003.1, Rsa1.0_01323.1_g00005.1, Rsa1.0_01326.1_g00004.1, Rsa1.0_01336.1_g00009.1, Rsa1.0_01338.1_g00001.1, Rsa1.0_01340.1_g00007.1, Rsa1.0_01349.1_g00002.1, Rsa1.0_01349.1_g00004.1, Rsa1.0_01352.1_g00001.1, Rsa1.0_01352.1_g00002.1, Rsa1.0_01352.1_g00004.1,
Rsa1.0_01352.1_g00006.1, Rsa1.0_01352.1_g00012.1, Rsa1.0_01360.1_g00011.1, Rsa1.0_01361.1_g00004.1, Rsa1.0_01369.1_g00002.1, Rsa1.0_01380.1_g00005.1, Rsa1.0_01387.1_g00001.1, Rsa1.0_01387.1_g00002.1, Rsa1.0_01388.1_g00004.1, Rsa1.0_01390.1_g00004.1, Rsa1.0_01396.1_g00003.1, Rsa1.0_01397.1_g00013.1, Rsa1.0_01397.1_g00014.1, Rsa1.0_01407.1_g00002.1, Rsa1.0_01408.1_g00004.1, Rsa1.0_01409.1_g00003.1, Rsa1.0_01409.1_g00004.1, Rsa1.0_01411.1_g00004.1, Rsa1.0_01414.1_g00006.1, Rsa1.0_01419.1_g00007.1, Rsa1.0_01419.1_g00008.1, Rsa1.0_01422.1_g00004.1, Rsa1.0_01422.1_g00009.1, Rsa1.0_01424.1_g00004.1, Rsa1.0_01424.1_g00008.1,
Rsa1.0_01425.1_g00004.1, Rsa1.0_01434.1_g00001.1, Rsa1.0_01434.1_g00007.1, Rsa1.0_01434.1_g00012.1, Rsa1.0_01438.1_g00001.1, Rsa1.0_01440.1_g00009.1, Rsa1.0_01440.1_g00011.1, Rsa1.0_01441.1_g00005.1, Rsa1.0_01442.1_g00006.1, Rsa1.0_01449.1_g00007.1, Rsa1.0_01452.1_g00010.1, Rsa1.0_01456.1_g00002.1, Rsa1.0_01461.1_g00005.1, Rsa1.0_01462.1_g00007.1, Rsa1.0_01463.1_g00003.1, Rsa1.0_01466.1_g00002.1, Rsa1.0_01466.1_g00010.1, Rsa1.0_01472.1_g00002.1, Rsa1.0_01472.1_g00003.1, Rsa1.0_01478.1_g00001.1, Rsa1.0_01478.1_g00002.1, Rsa1.0_01484.1_g00008.1, Rsa1.0_01485.1_g00008.1, Rsa1.0_01485.1_g00011.1, Rsa1.0_01488.1_g00009.1,
Rsa1.0_01489.1_g00011.1, Rsa1.0_01492.1_g00008.1, Rsa1.0_01495.1_g00006.1, Rsa1.0_01495.1_g00007.1, Rsa1.0_01495.1_g00008.1, Rsa1.0_01500.1_g00002.1, Rsa1.0_01504.1_g00009.1, Rsa1.0_01505.1_g00001.1, Rsa1.0_01509.1_g00001.1, Rsa1.0_01512.1_g00007.1, Rsa1.0_01513.1_g00004.1, Rsa1.0_01519.1_g00009.1, Rsa1.0_01521.1_g00010.1, Rsa1.0_01522.1_g00011.1, Rsa1.0_01524.1_g00002.1, Rsa1.0_01525.1_g00001.1, Rsa1.0_01527.1_g00006.1, Rsa1.0_01529.1_g00006.1, Rsa1.0_01540.1_g00008.1, Rsa1.0_01541.1_g00002.1, Rsa1.0_01543.1_g00010.1, Rsa1.0_01552.1_g00004.1, Rsa1.0_01559.1_g00010.1, Rsa1.0_01559.1_g00011.1, Rsa1.0_01566.1_g00004.1,
Rsa1.0_01568.1_g00002.1, Rsa1.0_01579.1_g00005.1, Rsa1.0_01581.1_g00011.1, Rsa1.0_01587.1_g00005.1, Rsa1.0_01587.1_g00006.1, Rsa1.0_01588.1_g00009.1, Rsa1.0_01591.1_g00015.1, Rsa1.0_01595.1_g00003.1, Rsa1.0_01595.1_g00010.1, Rsa1.0_01597.1_g00001.1, Rsa1.0_01600.1_g00002.1, Rsa1.0_01600.1_g00004.1, Rsa1.0_01602.1_g00007.1, Rsa1.0_01602.1_g00008.1, Rsa1.0_01602.1_g00009.1, Rsa1.0_01603.1_g00004.1, Rsa1.0_01606.1_g00003.1, Rsa1.0_01620.1_g00003.1, Rsa1.0_01634.1_g00012.1, Rsa1.0_01641.1_g00011.1, Rsa1.0_01641.1_g00012.1, Rsa1.0_01643.1_g00008.1, Rsa1.0_01648.1_g00007.1, Rsa1.0_01651.1_g00005.1, Rsa1.0_01651.1_g00007.1,
Rsa1.0_01656.1_g00005.1, Rsa1.0_01661.1_g00004.1, Rsa1.0_01662.1_g00007.1, Rsa1.0_01677.1_g00002.1, Rsa1.0_01679.1_g00001.1, Rsa1.0_01691.1_g00002.1, Rsa1.0_01693.1_g00002.1, Rsa1.0_01696.1_g00009.1, Rsa1.0_01696.1_g00016.1, Rsa1.0_01696.1_g00019.1, Rsa1.0_01701.1_g00004.1, Rsa1.0_01701.1_g00009.1, Rsa1.0_01701.1_g00015.1, Rsa1.0_01704.1_g00002.1, Rsa1.0_01707.1_g00002.1, Rsa1.0_01709.1_g00005.1, Rsa1.0_01719.1_g00002.1, Rsa1.0_01719.1_g00003.1, Rsa1.0_01719.1_g00004.1, Rsa1.0_01720.1_g00005.1, Rsa1.0_01722.1_g00006.1, Rsa1.0_01727.1_g00002.1, Rsa1.0_01729.1_g00003.1, Rsa1.0_01729.1_g00014.1, Rsa1.0_01730.1_g00006.1,
Rsa1.0_01734.1_g00002.1, Rsa1.0_01735.1_g00002.1, Rsa1.0_01747.1_g00007.1, Rsa1.0_01747.1_g00008.1, Rsa1.0_01749.1_g00002.1, Rsa1.0_01749.1_g00003.1, Rsa1.0_01763.1_g00005.1, Rsa1.0_01782.1_g00010.1, Rsa1.0_01783.1_g00009.1, Rsa1.0_01786.1_g00003.1, Rsa1.0_01789.1_g00003.1, Rsa1.0_01798.1_g00004.1, Rsa1.0_01800.1_g00001.1, Rsa1.0_01806.1_g00007.1, Rsa1.0_01806.1_g00008.1, Rsa1.0_01819.1_g00008.1, Rsa1.0_01824.1_g00006.1, Rsa1.0_01827.1_g00005.1, Rsa1.0_01827.1_g00007.1, Rsa1.0_01834.1_g00006.1, Rsa1.0_01838.1_g00007.1, Rsa1.0_01844.1_g00003.1, Rsa1.0_01844.1_g00004.1, Rsa1.0_01853.1_g00003.1, Rsa1.0_01859.1_g00002.1,
Rsa1.0_01865.1_g00008.1, Rsa1.0_01876.1_g00004.1, Rsa1.0_01889.1_g00005.1, Rsa1.0_01895.1_g00004.1, Rsa1.0_01896.1_g00004.1, Rsa1.0_01899.1_g00006.1, Rsa1.0_01908.1_g00005.1, Rsa1.0_01909.1_g00002.1, Rsa1.0_01923.1_g00001.1, Rsa1.0_01924.1_g00001.1, Rsa1.0_01926.1_g00003.1, Rsa1.0_01926.1_g00004.1, Rsa1.0_01933.1_g00001.1, Rsa1.0_01936.1_g00007.1, Rsa1.0_01945.1_g00009.1, Rsa1.0_01947.1_g00002.1, Rsa1.0_01949.1_g00001.1, Rsa1.0_01951.1_g00004.1, Rsa1.0_01951.1_g00009.1, Rsa1.0_01957.1_g00006.1, Rsa1.0_01958.1_g00012.1, Rsa1.0_01964.1_g00001.1, Rsa1.0_01964.1_g00010.1, Rsa1.0_01966.1_g00001.1, Rsa1.0_01966.1_g00008.1,
Rsa1.0_01966.1_g00009.1, Rsa1.0_01968.1_g00002.1, Rsa1.0_01969.1_g00005.1, Rsa1.0_01969.1_g00006.1, Rsa1.0_01973.1_g00006.1, Rsa1.0_01974.1_g00002.1, Rsa1.0_01976.1_g00007.1, Rsa1.0_01976.1_g00008.1, Rsa1.0_01979.1_g00008.1, Rsa1.0_01986.1_g00006.1, Rsa1.0_01987.1_g00007.1, Rsa1.0_01991.1_g00003.1, Rsa1.0_01992.1_g00004.1, Rsa1.0_01992.1_g00005.1, Rsa1.0_01997.1_g00013.1, Rsa1.0_01999.1_g00004.1, Rsa1.0_02000.1_g00003.1, Rsa1.0_02003.1_g00007.1, Rsa1.0_02008.1_g00008.1, Rsa1.0_02020.1_g00014.1, Rsa1.0_02020.1_g00015.1, Rsa1.0_02020.1_g00019.1, Rsa1.0_02027.1_g00003.1, Rsa1.0_02028.1_g00007.1, Rsa1.0_02030.1_g00004.1,
Rsa1.0_02030.1_g00010.1, Rsa1.0_02034.1_g00006.1, Rsa1.0_02039.1_g00004.1, Rsa1.0_02040.1_g00004.1, Rsa1.0_02043.1_g00006.1, Rsa1.0_02043.1_g00009.1, Rsa1.0_02043.1_g00012.1, Rsa1.0_02045.1_g00005.1, Rsa1.0_02064.1_g00006.1, Rsa1.0_02068.1_g00009.1, Rsa1.0_02081.1_g00001.1, Rsa1.0_02085.1_g00002.1, Rsa1.0_02086.1_g00002.1, Rsa1.0_02099.1_g00003.1, Rsa1.0_02114.1_g00004.1, Rsa1.0_02116.1_g00003.1, Rsa1.0_02117.1_g00002.1, Rsa1.0_02126.1_g00002.1, Rsa1.0_02128.1_g00007.1, Rsa1.0_02157.1_g00012.1, Rsa1.0_02160.1_g00002.1, Rsa1.0_02168.1_g00001.1, Rsa1.0_02179.1_g00001.1, Rsa1.0_02180.1_g00003.1, Rsa1.0_02181.1_g00004.1,
Rsa1.0_02185.1_g00003.1, Rsa1.0_02196.1_g00005.1, Rsa1.0_02197.1_g00005.1, Rsa1.0_02204.1_g00002.1, Rsa1.0_02204.1_g00004.1, Rsa1.0_02209.1_g00005.1, Rsa1.0_02212.1_g00010.1, Rsa1.0_02213.1_g00004.1, Rsa1.0_02220.1_g00004.1, Rsa1.0_02220.1_g00006.1, Rsa1.0_02224.1_g00002.1, Rsa1.0_02226.1_g00006.1, Rsa1.0_02236.1_g00004.1, Rsa1.0_02244.1_g00001.1, Rsa1.0_02248.1_g00009.1, Rsa1.0_02259.1_g00006.1, Rsa1.0_02268.1_g00002.1, Rsa1.0_02272.1_g00004.1, Rsa1.0_02276.1_g00003.1, Rsa1.0_02295.1_g00005.1, Rsa1.0_02313.1_g00001.1, Rsa1.0_02314.1_g00004.1, Rsa1.0_02314.1_g00005.1, Rsa1.0_02316.1_g00002.1, Rsa1.0_02316.1_g00003.1,
Rsa1.0_02319.1_g00006.1, Rsa1.0_02320.1_g00002.1, Rsa1.0_02324.1_g00003.1, Rsa1.0_02325.1_g00004.1, Rsa1.0_02331.1_g00004.1, Rsa1.0_02340.1_g00008.1, Rsa1.0_02343.1_g00001.1, Rsa1.0_02346.1_g00004.1, Rsa1.0_02346.1_g00005.1, Rsa1.0_02350.1_g00004.1, Rsa1.0_02365.1_g00002.1, Rsa1.0_02379.1_g00005.1, Rsa1.0_02389.1_g00006.1, Rsa1.0_02401.1_g00007.1, Rsa1.0_02405.1_g00005.1, Rsa1.0_02406.1_g00005.1, Rsa1.0_02422.1_g00007.1, Rsa1.0_02423.1_g00002.1, Rsa1.0_02426.1_g00002.1, Rsa1.0_02431.1_g00006.1, Rsa1.0_02432.1_g00006.1, Rsa1.0_02442.1_g00003.1, Rsa1.0_02452.1_g00001.1, Rsa1.0_02452.1_g00004.1, Rsa1.0_02477.1_g00003.1,
Rsa1.0_02492.1_g00003.1, Rsa1.0_02506.1_g00002.1, Rsa1.0_02506.1_g00007.1, Rsa1.0_02516.1_g00001.1, Rsa1.0_02527.1_g00003.1, Rsa1.0_02532.1_g00003.1, Rsa1.0_02533.1_g00003.1, Rsa1.0_02536.1_g00003.1, Rsa1.0_02540.1_g00002.1, Rsa1.0_02561.1_g00006.1, Rsa1.0_02588.1_g00009.1, Rsa1.0_02589.1_g00007.1, Rsa1.0_02589.1_g00008.1, Rsa1.0_02593.1_g00006.1, Rsa1.0_02593.1_g00007.1, Rsa1.0_02594.1_g00004.1, Rsa1.0_02594.1_g00005.1, Rsa1.0_02601.1_g00001.1, Rsa1.0_02601.1_g00003.1, Rsa1.0_02620.1_g00005.1, Rsa1.0_02622.1_g00003.1, Rsa1.0_02625.1_g00001.1, Rsa1.0_02625.1_g00002.1, Rsa1.0_02625.1_g00004.1, Rsa1.0_02628.1_g00001.1,
Rsa1.0_02643.1_g00001.1, Rsa1.0_02648.1_g00004.1, Rsa1.0_02648.1_g00008.1, Rsa1.0_02655.1_g00005.1, Rsa1.0_02663.1_g00005.1, Rsa1.0_02666.1_g00005.1, Rsa1.0_02667.1_g00003.1, Rsa1.0_02672.1_g00003.1, Rsa1.0_02684.1_g00001.1, Rsa1.0_02692.1_g00005.1, Rsa1.0_02698.1_g00001.1, Rsa1.0_02706.1_g00002.1, Rsa1.0_02707.1_g00004.1, Rsa1.0_02707.1_g00005.1, Rsa1.0_02711.1_g00006.1, Rsa1.0_02712.1_g00004.1, Rsa1.0_02715.1_g00007.1, Rsa1.0_02723.1_g00004.1, Rsa1.0_02730.1_g00001.1, Rsa1.0_02742.1_g00003.1, Rsa1.0_02753.1_g00001.1, Rsa1.0_02768.1_g00001.1, Rsa1.0_02769.1_g00005.1, Rsa1.0_02772.1_g00001.1, Rsa1.0_02777.1_g00007.1,
Rsa1.0_02777.1_g00008.1, Rsa1.0_02783.1_g00002.1, Rsa1.0_02786.1_g00004.1, Rsa1.0_02798.1_g00002.1, Rsa1.0_02798.1_g00005.1, Rsa1.0_02803.1_g00008.1, Rsa1.0_02803.1_g00009.1, Rsa1.0_02811.1_g00008.1, Rsa1.0_02812.1_g00004.1, Rsa1.0_02821.1_g00001.1, Rsa1.0_02834.1_g00004.1, Rsa1.0_02840.1_g00002.1, Rsa1.0_02851.1_g00004.1, Rsa1.0_02851.1_g00005.1, Rsa1.0_02852.1_g00002.1, Rsa1.0_02852.1_g00004.1, Rsa1.0_02867.1_g00003.1, Rsa1.0_02872.1_g00004.1, Rsa1.0_02896.1_g00004.1, Rsa1.0_02896.1_g00005.1, Rsa1.0_02905.1_g00005.1, Rsa1.0_02910.1_g00005.1, Rsa1.0_02911.1_g00007.1, Rsa1.0_02913.1_g00004.1, Rsa1.0_02922.1_g00001.1,
Rsa1.0_02922.1_g00010.1, Rsa1.0_02923.1_g00005.1, Rsa1.0_02923.1_g00006.1, Rsa1.0_02937.1_g00007.1, Rsa1.0_02938.1_g00001.1, Rsa1.0_02939.1_g00005.1, Rsa1.0_02944.1_g00001.1, Rsa1.0_02948.1_g00005.1, Rsa1.0_02975.1_g00005.1, Rsa1.0_02979.1_g00005.1, Rsa1.0_02983.1_g00001.1, Rsa1.0_02991.1_g00004.1, Rsa1.0_03001.1_g00004.1, Rsa1.0_03003.1_g00005.1, Rsa1.0_03005.1_g00001.1, Rsa1.0_03007.1_g00005.1, Rsa1.0_03019.1_g00004.1, Rsa1.0_03020.1_g00005.1, Rsa1.0_03028.1_g00002.1, Rsa1.0_03029.1_g00004.1, Rsa1.0_03037.1_g00002.1, Rsa1.0_03037.1_g00003.1, Rsa1.0_03042.1_g00004.1, Rsa1.0_03072.1_g00002.1, Rsa1.0_03085.1_g00003.1,
Rsa1.0_03100.1_g00002.1, Rsa1.0_03113.1_g00003.1, Rsa1.0_03125.1_g00007.1, Rsa1.0_03127.1_g00004.1, Rsa1.0_03138.1_g00004.1, Rsa1.0_03138.1_g00005.1, Rsa1.0_03155.1_g00002.1, Rsa1.0_03158.1_g00003.1, Rsa1.0_03165.1_g00004.1, Rsa1.0_03177.1_g00005.1, Rsa1.0_03190.1_g00004.1, Rsa1.0_03191.1_g00003.1, Rsa1.0_03193.1_g00001.1, Rsa1.0_03202.1_g00002.1, Rsa1.0_03223.1_g00004.1, Rsa1.0_03231.1_g00003.1, Rsa1.0_03255.1_g00002.1, Rsa1.0_03261.1_g00003.1, Rsa1.0_03271.1_g00003.1, Rsa1.0_03273.1_g00005.1, Rsa1.0_03275.1_g00006.1, Rsa1.0_03279.1_g00001.1, Rsa1.0_03279.1_g00004.1, Rsa1.0_03280.1_g00001.1, Rsa1.0_03280.1_g00005.1,
Rsa1.0_03290.1_g00003.1, Rsa1.0_03290.1_g00008.1, Rsa1.0_03294.1_g00006.1, Rsa1.0_03295.1_g00003.1, Rsa1.0_03306.1_g00004.1, Rsa1.0_03315.1_g00002.1, Rsa1.0_03316.1_g00002.1, Rsa1.0_03319.1_g00002.1, Rsa1.0_03353.1_g00003.1, Rsa1.0_03368.1_g00004.1, Rsa1.0_03378.1_g00005.1, Rsa1.0_03381.1_g00004.1, Rsa1.0_03391.1_g00002.1, Rsa1.0_03410.1_g00004.1, Rsa1.0_03410.1_g00005.1, Rsa1.0_03420.1_g00002.1, Rsa1.0_03433.1_g00003.1, Rsa1.0_03434.1_g00006.1, Rsa1.0_03448.1_g00006.1, Rsa1.0_03477.1_g00003.1, Rsa1.0_03482.1_g00003.1, Rsa1.0_03487.1_g00006.1, Rsa1.0_03490.1_g00001.1, Rsa1.0_03499.1_g00001.1, Rsa1.0_03519.1_g00004.1,
Rsa1.0_03521.1_g00008.1, Rsa1.0_03521.1_g00009.1, Rsa1.0_03524.1_g00004.1, Rsa1.0_03524.1_g00005.1, Rsa1.0_03532.1_g00001.1, Rsa1.0_03547.1_g00005.1, Rsa1.0_03561.1_g00002.1, Rsa1.0_03569.1_g00002.1, Rsa1.0_03572.1_g00005.1, Rsa1.0_03574.1_g00003.1, Rsa1.0_03574.1_g00004.1, Rsa1.0_03592.1_g00002.1, Rsa1.0_03632.1_g00001.1, Rsa1.0_03632.1_g00002.1, Rsa1.0_03634.1_g00009.1, Rsa1.0_03636.1_g00003.1, Rsa1.0_03649.1_g00001.1, Rsa1.0_03649.1_g00003.1, Rsa1.0_03658.1_g00004.1, Rsa1.0_03662.1_g00001.1, Rsa1.0_03686.1_g00003.1, Rsa1.0_03692.1_g00001.1, Rsa1.0_03714.1_g00004.1, Rsa1.0_03724.1_g00002.1, Rsa1.0_03724.1_g00003.1,
Rsa1.0_03741.1_g00003.1, Rsa1.0_03756.1_g00003.1, Rsa1.0_03774.1_g00004.1, Rsa1.0_03774.1_g00005.1, Rsa1.0_03780.1_g00001.1, Rsa1.0_03786.1_g00003.1, Rsa1.0_03811.1_g00001.1, Rsa1.0_03813.1_g00001.1, Rsa1.0_03818.1_g00002.1, Rsa1.0_03818.1_g00003.1, Rsa1.0_03834.1_g00004.1, Rsa1.0_03842.1_g00003.1, Rsa1.0_03849.1_g00002.1, Rsa1.0_03851.1_g00001.1, Rsa1.0_03860.1_g00004.1, Rsa1.0_03885.1_g00005.1, Rsa1.0_03890.1_g00007.1, Rsa1.0_03892.1_g00001.1, Rsa1.0_03892.1_g00002.1, Rsa1.0_03900.1_g00001.1, Rsa1.0_03900.1_g00002.1, Rsa1.0_03904.1_g00001.1, Rsa1.0_03905.1_g00003.1, Rsa1.0_03950.1_g00001.1, Rsa1.0_03953.1_g00001.1,
Rsa1.0_03953.1_g00003.1, Rsa1.0_03956.1_g00006.1, Rsa1.0_03962.1_g00003.1, Rsa1.0_03964.1_g00002.1, Rsa1.0_03976.1_g00002.1, Rsa1.0_03984.1_g00002.1, Rsa1.0_03984.1_g00003.1, Rsa1.0_03996.1_g00002.1, Rsa1.0_04005.1_g00005.1, Rsa1.0_04007.1_g00002.1, Rsa1.0_04009.1_g00001.1, Rsa1.0_04010.1_g00001.1, Rsa1.0_04013.1_g00003.1, Rsa1.0_04027.1_g00002.1, Rsa1.0_04027.1_g00003.1, Rsa1.0_04033.1_g00003.1, Rsa1.0_04044.1_g00003.1, Rsa1.0_04062.1_g00004.1, Rsa1.0_04065.1_g00005.1, Rsa1.0_04067.1_g00001.1, Rsa1.0_04079.1_g00005.1, Rsa1.0_04081.1_g00003.1, Rsa1.0_04097.1_g00002.1, Rsa1.0_04107.1_g00001.1, Rsa1.0_04107.1_g00002.1,
Rsa1.0_04116.1_g00004.1, Rsa1.0_04130.1_g00003.1, Rsa1.0_04140.1_g00002.1, Rsa1.0_04153.1_g00003.1, Rsa1.0_04159.1_g00002.1, Rsa1.0_04169.1_g00001.1, Rsa1.0_04170.1_g00001.1, Rsa1.0_04178.1_g00004.1, Rsa1.0_04184.1_g00003.1, Rsa1.0_04199.1_g00002.1, Rsa1.0_04211.1_g00003.1, Rsa1.0_04220.1_g00002.1, Rsa1.0_04223.1_g00004.1, Rsa1.0_04238.1_g00002.1, Rsa1.0_04238.1_g00003.1, Rsa1.0_04242.1_g00002.1, Rsa1.0_04249.1_g00002.1, Rsa1.0_04249.1_g00003.1, Rsa1.0_04266.1_g00001.1, Rsa1.0_04266.1_g00002.1, Rsa1.0_04286.1_g00002.1, Rsa1.0_04288.1_g00005.1, Rsa1.0_04295.1_g00002.1, Rsa1.0_04296.1_g00005.1, Rsa1.0_04299.1_g00003.1,
Rsa1.0_04314.1_g00001.1, Rsa1.0_04315.1_g00005.1, Rsa1.0_04315.1_g00006.1, Rsa1.0_04318.1_g00003.1, Rsa1.0_04319.1_g00003.1, Rsa1.0_04321.1_g00001.1, Rsa1.0_04358.1_g00002.1, Rsa1.0_04369.1_g00004.1, Rsa1.0_04385.1_g00001.1, Rsa1.0_04405.1_g00003.1, Rsa1.0_04415.1_g00005.1, Rsa1.0_04422.1_g00003.1, Rsa1.0_04422.1_g00004.1, Rsa1.0_04428.1_g00005.1, Rsa1.0_04470.1_g00001.1, Rsa1.0_04470.1_g00002.1, Rsa1.0_04497.1_g00003.1, Rsa1.0_04552.1_g00001.1, Rsa1.0_04563.1_g00004.1, Rsa1.0_04573.1_g00004.1, Rsa1.0_04574.1_g00002.1, Rsa1.0_04576.1_g00003.1, Rsa1.0_04583.1_g00003.1, Rsa1.0_04648.1_g00001.1, Rsa1.0_04702.1_g00002.1,
Rsa1.0_04773.1_g00001.1, Rsa1.0_04776.1_g00003.1, Rsa1.0_04786.1_g00002.1, Rsa1.0_04819.1_g00001.1, Rsa1.0_04827.1_g00002.1, Rsa1.0_04848.1_g00001.1, Rsa1.0_04849.1_g00004.1, Rsa1.0_04857.1_g00002.1, Rsa1.0_04862.1_g00001.1, Rsa1.0_04893.1_g00003.1, Rsa1.0_04894.1_g00003.1, Rsa1.0_04894.1_g00004.1, Rsa1.0_04930.1_g00003.1, Rsa1.0_04937.1_g00003.1, Rsa1.0_04942.1_g00004.1, Rsa1.0_04942.1_g00005.1, Rsa1.0_04944.1_g00001.1, Rsa1.0_04973.1_g00003.1, Rsa1.0_04975.1_g00001.1, Rsa1.0_04991.1_g00001.1, Rsa1.0_05010.1_g00001.1, Rsa1.0_05015.1_g00001.1, Rsa1.0_05019.1_g00002.1, Rsa1.0_05051.1_g00002.1, Rsa1.0_05054.1_g00003.1,
Rsa1.0_05070.1_g00001.1, Rsa1.0_05123.1_g00003.1, Rsa1.0_05130.1_g00006.1, Rsa1.0_05138.1_g00003.1, Rsa1.0_05177.1_g00001.1, Rsa1.0_05189.1_g00003.1, Rsa1.0_05217.1_g00002.1, Rsa1.0_05217.1_g00003.1, Rsa1.0_05230.1_g00001.1, Rsa1.0_05235.1_g00001.1, Rsa1.0_05279.1_g00002.1, Rsa1.0_05293.1_g00003.1, Rsa1.0_05353.1_g00001.1, Rsa1.0_05354.1_g00001.1, Rsa1.0_05367.1_g00003.1, Rsa1.0_05383.1_g00003.1, Rsa1.0_05387.1_g00003.1, Rsa1.0_05410.1_g00002.1, Rsa1.0_05410.1_g00003.1, Rsa1.0_05435.1_g00003.1, Rsa1.0_05494.1_g00004.1, Rsa1.0_05529.1_g00003.1, Rsa1.0_05532.1_g00001.1, Rsa1.0_05544.1_g00004.1, Rsa1.0_05554.1_g00001.1,
Rsa1.0_05572.1_g00003.1, Rsa1.0_05586.1_g00003.1, Rsa1.0_05599.1_g00002.1, Rsa1.0_05614.1_g00001.1, Rsa1.0_05648.1_g00002.1, Rsa1.0_05661.1_g00003.1, Rsa1.0_05661.1_g00004.1, Rsa1.0_05665.1_g00002.1, Rsa1.0_05669.1_g00001.1, Rsa1.0_05695.1_g00001.1, Rsa1.0_05700.1_g00001.1, Rsa1.0_05710.1_g00001.1, Rsa1.0_05710.1_g00002.1, Rsa1.0_05735.1_g00001.1, Rsa1.0_05739.1_g00001.1, Rsa1.0_05785.1_g00001.1, Rsa1.0_05804.1_g00003.1, Rsa1.0_05864.1_g00003.1, Rsa1.0_05875.1_g00003.1, Rsa1.0_05893.1_g00003.1, Rsa1.0_05906.1_g00003.1, Rsa1.0_05906.1_g00004.1, Rsa1.0_05915.1_g00003.1, Rsa1.0_05915.1_g00004.1, Rsa1.0_05955.1_g00003.1,
Rsa1.0_05979.1_g00002.1, Rsa1.0_05984.1_g00002.1, Rsa1.0_05998.1_g00002.1, Rsa1.0_06010.1_g00001.1, Rsa1.0_06019.1_g00001.1, Rsa1.0_06021.1_g00001.1, Rsa1.0_06021.1_g00002.1, Rsa1.0_06047.1_g00004.1, Rsa1.0_06054.1_g00003.1, Rsa1.0_06085.1_g00001.1, Rsa1.0_06088.1_g00001.1, Rsa1.0_06092.1_g00004.1, Rsa1.0_06104.1_g00001.1, Rsa1.0_06110.1_g00003.1, Rsa1.0_06113.1_g00002.1, Rsa1.0_06168.1_g00001.1, Rsa1.0_06168.1_g00003.1, Rsa1.0_06175.1_g00001.1, Rsa1.0_06190.1_g00001.1, Rsa1.0_06253.1_g00001.1, Rsa1.0_06288.1_g00001.1, Rsa1.0_06338.1_g00002.1, Rsa1.0_06368.1_g00001.1, Rsa1.0_06389.1_g00001.1, Rsa1.0_06408.1_g00002.1,
Rsa1.0_06445.1_g00001.1, Rsa1.0_06488.1_g00001.1, Rsa1.0_06488.1_g00002.1, Rsa1.0_06509.1_g00001.1, Rsa1.0_06513.1_g00001.1, Rsa1.0_06522.1_g00002.1, Rsa1.0_06545.1_g00003.1, Rsa1.0_06547.1_g00002.1, Rsa1.0_06549.1_g00001.1, Rsa1.0_06566.1_g00003.1, Rsa1.0_06569.1_g00001.1, Rsa1.0_06599.1_g00001.1, Rsa1.0_06604.1_g00003.1, Rsa1.0_06661.1_g00001.1, Rsa1.0_06681.1_g00002.1, Rsa1.0_06683.1_g00002.1, Rsa1.0_06690.1_g00001.1, Rsa1.0_06690.1_g00002.1, Rsa1.0_06698.1_g00001.1, Rsa1.0_06701.1_g00001.1, Rsa1.0_06710.1_g00001.1, Rsa1.0_06721.1_g00001.1, Rsa1.0_06737.1_g00002.1, Rsa1.0_06784.1_g00001.1, Rsa1.0_06803.1_g00002.1,
Rsa1.0_06803.1_g00003.1, Rsa1.0_06807.1_g00002.1, Rsa1.0_06865.1_g00002.1, Rsa1.0_06877.1_g00001.1, Rsa1.0_06887.1_g00001.1, Rsa1.0_06904.1_g00001.1, Rsa1.0_06924.1_g00002.1, Rsa1.0_06940.1_g00002.1, Rsa1.0_06952.1_g00001.1, Rsa1.0_06965.1_g00003.1, Rsa1.0_06981.1_g00001.1, Rsa1.0_07005.1_g00002.1, Rsa1.0_07008.1_g00001.1, Rsa1.0_07010.1_g00002.1, Rsa1.0_07033.1_g00002.1, Rsa1.0_07996.1_g00003.1, Rsa1.0_07996.1_g00004.1
